Organism: Novosphingobium aromaticivorans DSM 12444. Proteins placed by automatic annotation (unreviewed entries).

Sub-pathway: (R)-lactate from methylglyoxal
Step 2 of 2: hydroxyacylglutathione hydrolase (EC 3.1.2.6). Genes: gloB (Saro_1321, Q2G8Q8)
  an S-(2-hydroxyacyl)glutathione + H2O = a 2-hydroxy carboxylate + glutathione + H(+) [RHEA:21864]

Pathway: methylglyoxal degradation (secondary metabolite metabolism) in Novosphingobium aromaticivorans DSM 12444.
